Organism: Anthoceros agrestis
Source: MapMan bin assignment (PLAZA 5.0)

Genes assigned to this bin (1):
- AagrBONN_evm.TU.Sc2ySwM_117.3377

MapMan bin: Multi-process regulation > phosphatidylinositol and inositol phosphate system > degradation > inositol-polyphosphate 1-phosphatase (SAL)
Identifier: 27.5.2.3
Parent bin: Multi-process regulation > phosphatidylinositol and inositol phosphate system > degradation
